Carbon fixation pathways in prokaryotes - Vibrio pomeroyi YSX02
KEGG pathway vpx00720
Organism: Vibrio pomeroyi YSX02
Genes are placed on KEGG's reference pathway by orthology. The organism may not use every step.
Only part of this genome's gene assignments is listed here.
Class: Metabolism > Energy metabolism

Carbon fixation is an important pathway for autotrophs living in various environments. Plants and cyanobacteria fix CO2 as organic compounds using solar energy mainly by the reductive pentose phosphate cycle (also called Calvin cycle, Calvin-Benson cycle, or Calvin-Benson-Bassham cycle). There are, at least, five additional carbon fixation pathways known to exist in autotrophic bacteria and archaea, which differ in reducing compounds, energy source, and oxygen sensitivity of enzymes. (i) The reductive citric acid cycle (Arnon-Buchanan cycle) is found in microaerophiles and anaerobes, such as green sulfur bacteria. In one complete turn of this cycle, four molecules of CO2 are fixed by the enzymes that are sensitive to oxygen, resulting in the production of one molecule of oxaloacetate, which is itself an intermediate of the cycle. (ii) The reductive acetyl-CoA pathway (Wood-Ljungdahl pathway) is found in strictly anaerobic bacteria and archaea (Proteobacteria, Planctomycetes, Spirochaetes, and Euryarchaeota), some of which are methane-forming. A bifunctional enzyme, carbon monoxide dehydrogenase/acetyl-CoA synthase, catalyzes the reactions from CO2 to CO and from CO2 to a methyl group, and then to generate acetyl-CoA. (iii) The 3-hydroxypropionate bicycle is found in some green non-sulphur bacteria of the family Chloroflexaceae. In one complete turn of this bicycle, three molecules of bicarbonate are converted into one molecule of pyruvate. In addition, this bicycle provides the secondary benefit of useful intermediates for biosynthesis: acetyl-CoA, glyoxylate, and succinyl-CoA. (iv) The hydroxypropionate-hydroxybutyrate cycle is found in aerobic Crenarchaeota, Acidianus, Metallosphaera, and Sulfolobales. Some of the intermediates and the carboxylation reactions are the same as in the 3-hydroxypropionate bicycle. One complete turn of this cycle generates two molecules of acetyl-CoA, one of which is reutilized in the the cycle and the other is removed for cell material biosynthesis. (v) The dicarboxylate-hydroxybutyrate cycle was named after its intermediates: succinate (a kind of dicarboxylate) and hydroxybutyrate. This cycle has been found only in Ignicoccus hospitals, a strictly anaerobic hyperthermophilic archaea. Recent genome study suggests that this cycle may exist in Desulfurococcales (to which Ignicoccus belongs) and Thermoproteales (a taxon close to the origin of archaea). The first half of the cycle, from acetyl-CoA to succinate-CoA, corresponds to the reductive citric acid cycle and the latter half of the cycle, from succinate-CoA to two molecules of acetyl-CoA, corresponds to the hydroxypropionate-hydroxybutyrate cycle.

Reactions:
  Acetyl-CoA => Malonyl-CoA. ATP + Acetyl-CoA + HCO3- <=> ADP + Orthophosphate + Malonyl-CoA (R00742, EC 6.4.1.2). Catalysed by acetyl-CoA carboxylase, biotin carboxylase subunit: accC (L0992_15030); acetyl-CoA carboxylase carboxyl transferase subunit beta: accD (L0992_11395).
  Succinate <=> Fumarate. Quinone + Succinate <=> Hydroquinone + Fumarate (R02164, EC 1.3.5.1). Catalysed by succinate dehydrogenase flavoprotein subunit: frdA (L0992_01175); succinate dehydrogenase subunit C: frdC (L0992_01165); succinate dehydrogenase subunit D: frdD (L0992_01160).
  Phosphoenolpyruvate => Oxaloacetate. Orthophosphate + Oxaloacetate <=> H2O + Phosphoenolpyruvate + CO2 (R00345, EC 4.1.1.31). Catalysed by phosphoenolpyruvate carboxylase: ppc (L0992_14760).
  Succinate => Succinyl-CoA. ATP + Succinate + CoA <=> ADP + Orthophosphate + Succinyl-CoA (R00405, EC 6.2.1.5). Catalysed by succinyl-CoA synthetase alpha subunit: sucD (L0992_11685); succinyl-CoA synthetase beta subunit: sucC (L0992_11690).
  Isocitrate => cis-Aconitate. Isocitrate <=> cis-Aconitate + H2O (R01900, EC 4.2.1.3). Catalysed by aconitate hydratase 2 / 2-methylisocitrate dehydratase: acnB (L0992_13175).
  cis-Aconitate => Citrate. Citrate <=> cis-Aconitate + H2O (R01325, EC 4.2.1.3). Catalysed by aconitate hydratase 2 / 2-methylisocitrate dehydratase: acnB.
  10-Formyltetrahydrofolate => 5,10-Methenyltetrahydrofolate. 5,10-Methenyltetrahydrofolate + H2O <=> 10-Formyltetrahydrofolate + H+ (R01655, EC 3.5.4.9). Catalysed by methylenetetrahydrofolate dehydrogenase (NADP+) / methenyltetrahydrofolate cyclohydrolase: folD (L0992_11540).
  5,10-Methenyltetrahydrofolate => 5,10-Methylenetetrahydrofolate. 5,10-Methylenetetrahydrofolate + NADP+ <=> 5,10-Methenyltetrahydrofolate + NADPH (R01220, EC 1.5.1.5). Catalysed by methylenetetrahydrofolate dehydrogenase (NADP+) / methenyltetrahydrofolate cyclohydrolase: folD.
  Acetyl-CoA <=> Acetyl phosphate. Acetyl-CoA + Orthophosphate <=> CoA + Acetyl phosphate (R00230, EC 2.3.1.8). Catalysed by phosphate acetyltransferase: pta (L0992_10985).
  Acetate => Acetyl-CoA. ATP + Acetate + CoA <=> AMP + Diphosphate + Acetyl-CoA (R00235, EC 6.2.1.1). Catalysed by acetyl-CoA synthetase: acs (L0992_15015).

Modules complete in this genome:
  Phosphate acetyltransferase-acetate kinase pathway, acetyl-CoA => acetate (M00579)
